Complex: Predicted complex CIMIP5-GNPNAT1-TRAT1
Organism: Homo sapiens
Complex Portal accession: CPX-21231

Components:
TRAT1 (T-cell receptor-associated transmembrane adapter 1, UniProt Q6PIZ9)
GNPNAT1 (Glucosamine 6-phosphate N-acetyltransferase, UniProt Q96EK6)
CIMIP5 (Ciliary microtubule inner protein 5, UniProt Q96LR7)

hu.MAP: huMAP3_10214.1
Evidence: machine learning method evidence used in automatic assertion (ECO:0008004)